Organism: Aquilegia oxysepala
Source: MapMan bin assignment (PLAZA 5.0)

Genes assigned to this bin (3):
- Aqoxy2G00635
- Aqoxy5G01420
- Aqoxy5G02769

MapMan bin: Cell cycle organisation > cytokinesis > phragmoplast microtubule organization > phragmoplast integrity regulator (Kinesin-12)
Identifier: 13.4.3.7
Parent bin: Cell cycle organisation > cytokinesis > phragmoplast microtubule organization
